RNA processing > pre-mRNA splicing > spliceosome-associated non-snRNP factor activities > splicing factor (PTB)
Gossypium hirsutum, MapMan bin assignment (PLAZA 5.0)

Identifier: 16.2.6.7
Parent bin: RNA processing > pre-mRNA splicing > spliceosome-associated non-snRNP factor activities

Genes assigned to this bin (8):
Gohir.A08G097724 Gohir.D12G252200 Gohir.D09G012900 Gohir.A05G367800 Gohir.D04G047500 Gohir.D08G108100 Gohir.A12G251400 Gohir.A09G014400
